Alg10b
Organism: Mus musculus (translated from human by orthology)
Identifier: Q3UGP8
Protein name: Dol-P-Glc:Glc(2)Man(9)GlcNAc(2)-PP-Dol alpha-1,2-glucosyltransferase

Regulation collected from pathway and interaction resources:
Ar (Androgen receptor) regulates transcription of Alg10b [HTRIdb; PMID 20610535]
Foxp3 (Forkhead box protein P3) regulates transcription of Alg10b [HTRIdb; PMID 20554955]